Streptomycin biosynthesis - Pseudomonas nitroreducens
KEGG pathway pnt00521
Organism: Pseudomonas nitroreducens (Prokaryotes > Bacteria > other Gammaproteobacteria > Pseudomonas)
Derived from the reference map by orthology, which does not show that the pathway is active here.
Class: Metabolism > Biosynthesis of other secondary metabolites

[dTDP-L-Rha biosynthesis, Glc-1P => dTDP-L-Rha (module M00793, complete in this genome)]
1) D-Glucose 1-phosphate => dTDP-glucose. dTTP + D-Glucose 1-phosphate <=> Diphosphate + dTDP-glucose (R02328, EC 2.7.7.24). Catalysed by glucose-1-phosphate thymidylyltransferase: rfbA (G5B91_30470), rfbA (G5B91_31000).
2) dTDP-glucose => dTDP-4-oxo-6-deoxy-D-glucose. dTDP-glucose <=> dTDP-4-oxo-6-deoxy-D-glucose + H2O (R06513, EC 4.2.1.46). Catalysed by dTDP-glucose 4,6-dehydratase: rfbB (G5B91_30460).
3) dTDP-4-oxo-6-deoxy-D-glucose <=> dTDP-4-dehydro-beta-L-rhamnose (R06514, EC 5.1.3.13). Catalysed by dTDP-4-dehydrorhamnose 3,5-epimerase: rfbC (G5B91_30475).
4) dTDP-4-dehydro-beta-L-rhamnose => dTDP-L-rhamnose. dTDP-L-rhamnose + NADP+ <=> dTDP-4-dehydro-beta-L-rhamnose + NADPH + H+ (R02777, EC 1.1.1.133). Catalysed by dTDP-4-dehydrorhamnose reductase: G5B91_03750, rfbD (G5B91_30465).

[Further reactions]
* D-Glucose 1-phosphate <=> D-Glucose 6-phosphate (R08639, EC 5.4.2.2). Catalysed by phosphomannomutase / phosphoglucomutase: G5B91_31420.
* 1D-myo-Inositol 3-phosphate => myo-Inositol. 1D-myo-Inositol 3-phosphate + H2O <=> myo-Inositol + Orthophosphate (R01187, EC 3.1.3.25). Catalysed by myo-inositol-1(or 4)-monophosphatase: G5B91_25475.
* D-Glucose => D-Glucose 6-phosphate. ATP + D-Glucose <=> ADP + D-Glucose 6-phosphate (R00299, EC 2.7.1.2). Catalysed by glucokinase: G5B91_10290.

[Modules complete in this genome]
* dTDP-L-Rha biosynthesis, Glc-1P => dTDP-L-Rha (M00793)
